EMBL GEMs Mycoplasma lipofaciens ATCC 35015: Butanoate metabolism
Organism: Mycoplasma lipofaciens ATCC 35015
3 reactions and 1 gene.
The model file names no subsystems; reactions are grouped by the subsystem or pathway that their identifiers have in BiGG, VMH, KEGG or MetaCyc, so a group may be only a fragment of its pathway.

- ATP + Butyrate (n-C4:0) => ADP + Butanoyl phosphate in the cytosol. Butyrate kinase (EC 2.7.2.7), no gene assigned.
- Butanoyl-CoA + Phosphate <=> CoA + Butanoyl phosphate in the cytosol. Phosphate butyryltransferase (EC 2.3.1.19), encoded by WP_027120412.1.
- CO2 + H2O <=> H+ + Bicarbonate in the cytosol. HCO3 equilibration reaction (EC 4.2.1.1), spontaneous (no gene).